Organism: Salvia bowleyana
Source: MapMan bin assignment (PLAZA 5.0)

Genes assigned to this bin (3):
- SalBow7G3978
- SalBow7G4695
- SalBow6G5801

MapMan bin: Protein modification > cysteine disulfide formation > endoplasmic reticulum > thiol-disulfide oxidoreductase (ERO)
Identifier: 18.12.1.1
Parent bin: Protein modification > cysteine disulfide formation > endoplasmic reticulum
